ROS detoxification in Bacillus pseudomycoides 219298
Subsystem of AGORA2 Bacillus pseudomycoides 219298, a genome-scale metabolic model of Bacillus pseudomycoides 219298, version 2.01. It holds 3 reactions and 12 genes.

1. Superoxide Dismutase (SPODM), EC 1.15.1.1
   2 H+ + 2 superoxide -> Hydrogen peroxide + O2  (cytosol)
   Genes: Bacillus_pseudomycoides_219298__.RAST.CDS.1448 or Bacillus_pseudomycoides_219298__.RAST.CDS.4177 or Bacillus_pseudomycoides_219298__.RAST.CDS.2062
   KEGG R00275; MetaNetX MNXR104498

2. hydrogen peroxide reductase (thioredoxin) (THIORDXi), EC 1.11.1.7
   Hydrogen peroxide + Reduced thioredoxin -> 2 H2O + Oxidized thioredoxin  (cytosol)
   Genes: Bacillus_pseudomycoides_219298__.RAST.CDS.4839 or Bacillus_pseudomycoides_219298__.RAST.CDS.3067 or Bacillus_pseudomycoides_219298__.RAST.CDS.4090 or Bacillus_pseudomycoides_219298__.RAST.CDS.1690 or Bacillus_pseudomycoides_219298__.RAST.CDS.3376 or Bacillus_pseudomycoides_219298__.RAST.CDS.2158 or Bacillus_pseudomycoides_219298__.RAST.CDS.607 or Bacillus_pseudomycoides_219298__.RAST.CDS.4971
   MetaNetX MNXR84323

3. Hydrogen-Peroxide:Hydrogen-Peroxide Oxidoreductase Ec:1.11.1.6 (r0010)
   2 Hydrogen peroxide -> 2 H2O + O2  (cytosol)
   Genes: Bacillus_pseudomycoides_219298__.RAST.CDS.3811
   MetaNetX MNXR1045

Genes: Bacillus_pseudomycoides_219298__.RAST.CDS.1448, Bacillus_pseudomycoides_219298__.RAST.CDS.4177, Bacillus_pseudomycoides_219298__.RAST.CDS.2062, Bacillus_pseudomycoides_219298__.RAST.CDS.4839, Bacillus_pseudomycoides_219298__.RAST.CDS.3067, Bacillus_pseudomycoides_219298__.RAST.CDS.4090, Bacillus_pseudomycoides_219298__.RAST.CDS.1690, Bacillus_pseudomycoides_219298__.RAST.CDS.3376, Bacillus_pseudomycoides_219298__.RAST.CDS.2158, Bacillus_pseudomycoides_219298__.RAST.CDS.607, Bacillus_pseudomycoides_219298__.RAST.CDS.4971, Bacillus_pseudomycoides_219298__.RAST.CDS.3811